# Nucleotide excision repair - Gordonibacter pamelaeae
KEGG pathway gpa03420
Organism: Gordonibacter pamelaeae (Prokaryotes > Bacteria > Actinomycetota > Gordonibacter)
Projected from a reference pathway through KEGG orthologs, so not all of it need apply to this organism.
Class: Genetic Information Processing > Replication and repair

Genes:
GPA_05430: excinuclease ABC, A subunit [K03701]
GPA_07710: Excinuclease ABC subunit B [K03702]
GPA_05160: Superfamily I DNA and RNA helicases [K03657; EC 5.6.2.4]
GPA_24930: DNA ligase, NAD-dependent [K01972; EC 6.5.1.2]
